Organism: Zea mays
Source: PlantRegMap
Method: promoter motif matches that lie in conserved elements or pass the FunTFBS conservation filter

Targets with a functional binding site (FunTFBS) (11):
GRMZM2G033846, GRMZM2G327741, GRMZM2G309747, GRMZM2G353726, GRMZM2G013949, GRMZM2G472209, GRMZM2G176182, GRMZM2G362174, GRMZM2G540210, AC225173.3_FG002, GRMZM2G172605

Targets with a motif in a conserved element (74):
AC187157.4_FG005, AC197705.4_FG007, AC201740.3_FG003, AC211166.5_FG009, AC233872.1_FG003, AC234169.1_FG004, GRMZM2G000823, GRMZM2G005080, GRMZM2G011213, GRMZM2G017249, GRMZM2G018044, GRMZM2G021310, GRMZM2G027535, GRMZM2G032594, GRMZM2G034110, GRMZM2G038835, GRMZM2G041418, GRMZM2G041642, GRMZM2G044055, GRMZM2G046407, GRMZM2G048192, GRMZM2G053898, GRMZM2G057283, GRMZM2G058518, GRMZM2G062495,
GRMZM2G064744, GRMZM2G066225, GRMZM2G066432, GRMZM2G071996, GRMZM2G077562, GRMZM2G081406, GRMZM2G086935, GRMZM2G093291, GRMZM2G094067, GRMZM2G100492, GRMZM2G101472, GRMZM2G104549, GRMZM2G113796, GRMZM2G114841, GRMZM2G119693, GRMZM2G124417, GRMZM2G126367, GRMZM2G139349, GRMZM2G150731, GRMZM2G160619, GRMZM2G169329, GRMZM2G175232, GRMZM2G178346, GRMZM2G178554, GRMZM2G308615,
GRMZM2G314656, GRMZM2G317285, GRMZM2G340257, GRMZM2G341918, GRMZM2G342583, GRMZM2G353026, GRMZM2G357620, GRMZM2G393146, GRMZM2G399311, GRMZM2G399644, GRMZM2G405178, GRMZM2G418223, GRMZM2G563190, GRMZM2G703688, GRMZM2G703807, GRMZM5G801953, GRMZM5G813892, GRMZM5G818068, GRMZM5G843571, GRMZM5G844309, GRMZM5G849164, GRMZM5G865483, GRMZM6G743306, MIR164b

Regulon: AC233865.1_FG003 targets
Family: NAC
